Protoheme biosynthesis in Terracoccus luteus

Class: Porphyrin-containing compound metabolism. Proteins placed by automatic annotation (unreviewed entries).

Member: coproporphyrinogen III oxidase (coproporphyrin-forming) (EC 1.3.3.15). Genes: DFJ68_1299 (A0A495XTK3)
  coproporphyrinogen III + 3 O2 = coproporphyrin III + 3 H2O2 [RHEA:43436]
Member: coproporphyrin ferrochelatase (EC 4.99.1.9). Genes: cpfC (DFJ68_1273, A0A495XXG7)
  Fe-coproporphyrin III + 2 H(+) = coproporphyrin III + Fe(2+) [RHEA:49572]
